# Selenocompound metabolism - Sellimonas intestinalis
KEGG pathway sint00450
Organism: Sellimonas intestinalis (Prokaryotes > Bacteria > Clostridia > Sellimonas)
Projected from a reference pathway through KEGG orthologs, so not all of it need apply to this organism.
Class: Metabolism > Metabolism of other amino acids

Reactions
  L-Seryl-tRNA(Sec) + Selenophosphoric acid => L-Selenocysteinyl-tRNA(Sec). L-Seryl-tRNA(Sec) + Selenophosphoric acid <=> L-Selenocysteinyl-tRNA(Sec) + Orthophosphate (R08219, EC 2.9.1.1). Catalysed by L-seryl-tRNA(Ser) seleniumtransferase: selA (K5I26_00440).
  L-Selenocystathionine => Selenohomocysteine. L-Selenocystathionine + H2O <=> Selenohomocysteine + Ammonia + Pyruvate (R04941, EC 4.4.1.13). Catalysed by cysteine-S-conjugate beta-lyase: K5I26_04470, K5I26_10075.
  Selenohomocysteine => L-Selenomethionine. Selenohomocysteine + 5-Methyltetrahydropteroyltri-L-glutamate <=> L-Selenomethionine + Tetrahydropteroyltri-L-glutamate (R09365, EC 2.1.1.13). Catalysed by 5-methyltetrahydrofolate--homocysteine methyltransferase: K5I26_13330.
  L-Selenomethionine => Selenomethionyl-tRNA(Met). ATP + L-Selenomethionine + tRNA(Met) <=> AMP + Diphosphate + Selenomethionyl-tRNA(Met) (R04773, EC 6.1.1.10). Catalysed by methionyl-tRNA synthetase: metG (K5I26_03170).
  Selenite => Hydrogen selenide. Hydrogen selenide + 3 NADP+ + 3 H2O <=> Selenite + 3 NADPH + 5 H+ (R03596, EC 1.8.1.9). Catalysed by thioredoxin reductase (NADPH): K5I26_06475, K5I26_10250, trxB (K5I26_11315).
  Methylselenic acid => Methaneselenol. 2 NADPH + 2 H+ + Methylselenic acid <=> 2 NADP+ + 2 H2O + Methaneselenol (R09372, EC 1.8.1.9). Catalysed by thioredoxin reductase (NADPH): K5I26_06475, K5I26_10250, trxB.
